Lipoprotein biosynthesis (N-acyl transfer) in Endomicrobium proavitum

Class: Protein modification. Proteins placed by automatic annotation (unreviewed entries).

Member: apolipoprotein N-acyltransferase (EC 2.3.1.269). Genes: lnt (Epro_0103, A0A0G3WHZ8)
  N-terminal S-1,2-diacyl-sn-glyceryl-L-cysteinyl-[lipoprotein] + a glycerophospholipid = N-acyl-S-1,2-diacyl-sn-glyceryl-L-cysteinyl-[lipoprotein] + a 2-acyl-sn-glycero-3-phospholipid + H(+) [RHEA:48228]
